16bestgem Chordaria linearis: ubiquinol-6 biosynthesis from 4-aminobenzoate (yeast)
Organism: Chordaria linearis
3 reactions and 5 genes.

reaction | equation | compartment | EC | gene rule | PMID
RXN-14291: p-aminobenzoate:hexaprenyldiphosphate heaxaprenyltransferase | all-trans-hexaprenyl diphosphate + 4-aminobenzoate → 3-all trans-hexaprenyl-4-aminobenzoate + diphosphate | cytosol | - | (C_linearis_contig63_13609_1) or (C_linearis_contig8_15497_1) or (C_linearis_contig8_15498_1) | -
RXN3O-102: 3-demethylubiquinol-6 3-O-methyltransferase | S-adenosyl-L-methionine + 3-demethylubiquinol-6 → H+ + ubiquinol-6 + S-adenosyl-L-homocysteine | cytosol | - | C_linearis_contig84_16115_1 | -
RXN3O-54 | 2-all trans-hexaprenyl-6-methoxyhydroquinone + S-adenosyl-L-methionine → H+ + 2-all-trans-hexaprenyl-6-methoxy-3-methyl-1,4-benzoquinol + S-adenosyl-L-homocysteine | cytosol | - | C_linearis_contig18_4366_1 | -

Genes: C_linearis_contig63_13609_1, C_linearis_contig8_15497_1, C_linearis_contig8_15498_1, C_linearis_contig84_16115_1, C_linearis_contig18_4366_1